Heme synthesis in Bifidobacterium kashiwanohense DSM 21854
Subsystem of AGORA2 Bifidobacterium kashiwanohense DSM 21854, a genome-scale metabolic model of Bifidobacterium kashiwanohense DSM 21854, version 2.01. It holds 7 reactions and 1 gene.

- Fe2+ + Protoporphyrin => 2 H+ + Protoheme in the cytosol. Ferrochelatase, Cytosol, no gene assigned.
- L-Glutamate 1-semialdehyde <=> 5-Amino-4-oxopentanoate in the cytosol. glutamate-1-semialdehyde aminotransferase (EC 5.4.3.8), no gene assigned.
- 2 5-Amino-4-oxopentanoate => 2 H2O + H+ + Porphobilinogen in the cytosol. Porphobilinogen Synthase (EC 4.2.1.24), no gene assigned.
- H2O + 4 Porphobilinogen => Hydroxymethylbilane + 4 Ammonium in the cytosol. Hydroxymethylbilane Synthase (EC 2.5.1.61, 4.3.1.8), no gene assigned.
- Hydroxymethylbilane => H2O + Uroporphyrinogen III in the cytosol. Uroporphyrinogen-Iii Synthase (EC 4.2.1.75), no gene assigned.
- 4 H+ + Uroporphyrinogen III => 4 CO2 + Coproporphyrinogen III in the cytosol. Uroporphyrinogen Decarboxylase (Uroporphyrinogen Iii) (EC 4.1.1.37), no gene assigned.
- Coproporphyrinogen III + 2 H+ + O2 => 2 CO2 + 2 H2O + Protoporphyrinogen IX in the cytosol. Coproporphyrinogen Oxidase (O2 Required) (EC 1.3.3.3), encoded by g.239945.CDS.1508.